Acetyl-CoA biosynthesis in Sporormia fimetaria CBS 119925

Class: Metabolic intermediate biosynthesis. Proteins placed by automatic annotation (unreviewed entries).

Sub-pathway: acetyl-CoA from acetate
Step 1 of 2: acetate kinase (EC 2.7.2.1). Genes: M011DRAFT_436721 (A0A6A6VLU3)
  acetate + ATP = acetyl phosphate + ADP [RHEA:11352]
